Pathway: Terpenoid backbone biosynthesis - Chrysoperla carnea
KEGG pathway ccrn00900
Organism: Chrysoperla carnea (Eukaryotes > Animals > Insects > other Insecta)
Projected from a reference pathway through KEGG orthologs, so not all of it need apply to this organism.
Class: Metabolism > Metabolism of terpenoids and polyketides

[C5 isoprenoid biosynthesis, mevalonate pathway (module M00095, complete in this genome)]
Step 1: Acetyl-CoA <=> Acetoacetyl-CoA. 2 Acetyl-CoA <=> CoA + Acetoacetyl-CoA (R00238, EC 2.3.1.9). Catalysed by acetyl-CoA C-acetyltransferase: Acat1 (123300266), Acat2 (123305660).
Step 2: Acetoacetyl-CoA + Acetyl-CoA => (S)-3-Hydroxy-3-methylglutaryl-CoA. (S)-3-Hydroxy-3-methylglutaryl-CoA + CoA <=> Acetyl-CoA + H2O + Acetoacetyl-CoA (R01978, EC 2.3.3.10). Catalysed by hydroxymethylglutaryl-CoA synthase: 123297300.
Step 3: (S)-3-Hydroxy-3-methylglutaryl-CoA => (R)-Mevalonate. (R)-Mevalonate + CoA + 2 NADP+ <=> (S)-3-Hydroxy-3-methylglutaryl-CoA + 2 NADPH + 2 H+ (R02082, EC 1.1.1.34). Catalysed by hydroxymethylglutaryl-CoA reductase (NADPH): Hmgcr (123295005).
Step 4: (R)-Mevalonate => (R)-5-Phosphomevalonate. ATP + (R)-Mevalonate <=> ADP + (R)-5-Phosphomevalonate (R02245, EC 2.7.1.36). Catalysed by mevalonate kinase: 123301483.
Step 5: (R)-5-Phosphomevalonate => (R)-5-Diphosphomevalonate. ATP + (R)-5-Phosphomevalonate <=> ADP + (R)-5-Diphosphomevalonate (R03245, EC 2.7.4.2). Catalysed by phosphomevalonate kinase: 123297280.
Step 6: (R)-5-Diphosphomevalonate => Isopentenyl diphosphate. ATP + (R)-5-Diphosphomevalonate <=> ADP + Orthophosphate + Isopentenyl diphosphate + CO2 (R01121, EC 4.1.1.33). Catalysed by diphosphomevalonate decarboxylase: Mvd (123295473).
Step 7: Isopentenyl diphosphate <=> Dimethylallyl diphosphate (R01123, EC 5.3.3.2). Catalysed by isopentenyl-diphosphate Delta-isomerase: Idi (123294221).

[C10-C20 isoprenoid biosynthesis, non-plant eukaryotes (module M00367, complete in this genome)]
Step 1: Dimethylallyl diphosphate + Isopentenyl diphosphate => Geranyl diphosphate. Dimethylallyl diphosphate + Isopentenyl diphosphate <=> Diphosphate + Geranyl diphosphate (R01658, EC 2.5.1.1). Catalysed by farnesyl diphosphate synthase: Fpps (123299362); geranylgeranyl diphosphate synthase, type III: qm (123301757).
Step 2: Geranyl diphosphate + Isopentenyl diphosphate => trans,trans-Farnesyl diphosphate. Geranyl diphosphate + Isopentenyl diphosphate <=> Diphosphate + trans,trans-Farnesyl diphosphate (R02003, EC 2.5.1.10). Catalysed by farnesyl diphosphate synthase: Fpps; geranylgeranyl diphosphate synthase, type III: qm.
Step 3: trans,trans-Farnesyl diphosphate + Isopentenyl diphosphate => Geranylgeranyl diphosphate. trans,trans-Farnesyl diphosphate + Isopentenyl diphosphate <=> Diphosphate + Geranylgeranyl diphosphate (R02061, EC 2.5.1.29). Catalysed by geranylgeranyl diphosphate synthase, type III: qm.

[Further reactions]
- trans,trans-Farnesyl diphosphate => ditrans,polycis-Polyprenyl diphosphate. trans,trans-Farnesyl diphosphate + n Isopentenyl diphosphate <=> ditrans,polycis-Polyprenyl diphosphate + n Diphosphate (R05556, EC 2.5.1.87). Catalysed by ditrans,polycis-polyprenyl diphosphate synthase: 123300357, 123301729; dehydrodolichyl diphosphate syntase complex subunit NUS1: Tango14 (123300673).
- (2E,6E)-Farnesol <=> 2-trans,6-trans-Farnesal. (2E,6E)-Farnesol + NADP+ <=> 2-trans,6-trans-Farnesal + NADPH + H+ (R03264, EC 1.1.1.216). Catalysed by NADP+-dependent farnesol dehydrogenase: 123292401, 123292402, 123293275, 123294142, 123294143, 123294818, 123294819, 123294820, 123294821, 123295440, 123295688, 123295702, 123295768, 123296307, 123298554.
- trans,trans-Farnesyl diphosphate => all-trans-Decaprenyl diphosphate. trans,trans-Farnesyl diphosphate + 7 Isopentenyl diphosphate <=> all-trans-Decaprenyl diphosphate + 7 Diphosphate (R09249, EC 2.5.1.91). Catalysed by decaprenyl-diphosphate synthase subunit 1: qless (123291052); decaprenyl-diphosphate synthase subunit 2: Pdss2 (123291061).
- trans,trans-Farnesyl diphosphate => S-Farnesyl protein. trans,trans-Farnesyl diphosphate + Protein-cysteine <=> S-Farnesyl protein + Diphosphate (R09844, EC 2.5.1.58). Catalysed by protein farnesyltransferase subunit beta: Fntb (123293956); protein farnesyltransferase/geranylgeranyltransferase type-1 subunit alpha: Fnta (123297908).
- S-Farnesyl protein => Protein C-terminal S-farnesyl-L-cysteine. S-Farnesyl protein + H2O <=> Protein C-terminal S-farnesyl-L-cysteine + Peptide (R09845, EC 3.4.24.84, 3.4.22.-). Catalysed by intramembrane prenyl-peptidase: Sras (123291647).
- Protein C-terminal S-farnesyl-L-cysteine => Protein C-terminal S-farnesyl-L-cysteine methyl ester. S-Adenosyl-L-methionine + Protein C-terminal S-farnesyl-L-cysteine <=> S-Adenosyl-L-homocysteine + Protein C-terminal S-farnesyl-L-cysteine methyl ester (R04496, EC 2.1.1.100). Catalysed by protein-S-isoprenylcysteine O-methyltransferase: ste14 (123291086).
- Farnesylcysteine => 2-trans,6-trans-Farnesal. Farnesylcysteine + Oxygen + H2O <=> 2-trans,6-trans-Farnesal + L-Cysteine + Hydrogen peroxide (R09562, EC 1.8.3.5, 1.8.3.6). Catalysed by prenylcysteine oxidase / farnesylcysteine lyase: 123305624.

[Modules complete in this genome]
- C10-C20 isoprenoid biosynthesis, non-plant eukaryotes (M00367)
- C5 isoprenoid biosynthesis, mevalonate pathway (M00095)
